Reactions with no subsystem in Paeniclostridium sordellii W2946
Subsystem of AGORA2 Paeniclostridium sordellii W2946, a genome-scale metabolic model of Paeniclostridium sordellii W2946, version 2.01. It holds 1 reaction.

1. bio1
   0.0030965 10-Formyltetrahydrofolate + 0.0030965 2-Demethylmenaquinone 8 + 0.0030965 5-Methyltetrahydrofolate + 0.0030965 acyl carrier protein + 0.025011 Peptidoglycan polymer (n subunits) + 0.0030965 Adenosylcobalamin + 0.42793 L-alanine + 0.0030965 S-Adenosyl-L-methionine + 0.2467 L-arginine + 0.20083 L-asparagine + 0.20083 L-aspartate + 40.1102 ATP + 0.0030965 calcium(2+) + 0.0030965 Chloride + 0.010648 cardiolipin (tetraoctadecanoyl, n-C18:0) + 0.010648 cardiolipin (14-methyl-hexadecanoyl, anteiso-C17) + 0.010648 cardiolipin (15-methyl-hexadecanoyl, iso-C17) + 0.0030965 CoA + 0.0030965 Co2+ + 0.084104 CTP + 0.0030965 Cu2+ + 0.076147 L-cysteine + 0.023252 dATP + 0.0087964 dCTP + 0.0087964 dGTP + DNA replication + 0.023252 dTTP + 0.0030965 FAD + 0.0030965 Fe2+ + 0.0030965 Fe3+ + 0.21909 L-glutamine + 0.21909 L-glutamate + 0.50987 Glycine + 0.001806 glycerol teichoic acid (n=45), linked, unsubstituted + 0.001806 glycerol teichoic acid (n=45), linked, D-ala substituted + 0.001806 glycerol teichoic acid (n=45), linked, glucose substituted + 0.0030965 Reduced glutathione + 0.13541 GTP + 35.5403 H2O + 0.079264 L-histidine + 0.2418 L-isoleucine + 0.0030965 potassium + 0.37539 L-leucine + 0.28544 L-lysine + 0.1278 L-methionine + 0.0030965 magnesium + 0.0030965 Mn2+ + 0.0030965 Menaquinone 8 + 0.0030965 NAD+ + 0.0030965 NADP+ + 0.010648 phosphatidylethanolamine (dioctadecanoyl, n-C18:0) + 0.010648 Phosphatidylethanolamine (14-methyl-hexadecanoyl, anteiso-C17) + 0.010648 Phosphatidylethanolamine (15-methyl-hexadecanoyl, iso-C17) + 0.010648 Phosphatidylglycerol (dioctadecanoyl, n-C18:0) + 0.010648 Phosphatidylglycerol (14-methyl-hexadecanoyl, anteiso-C17) + 0.010648 Phosphatidylglycerol (15-methyl-hexadecanoyl, iso-C17) + 0.15452 L-phenylalanine + 0.0030965 Protoheme + 0.18435 L-proline + Protein biosynthesis + 0.0030965 Putrescine + 0.0030965 Pyridoxal 5-phosphate + 0.0030965 Ubiquinone-8 + 0.0030965 Riboflavin + RNA transcription + 0.17946 L-serine + 0.0030965 Siroheme + 0.0030965 sulfate + 0.0030965 Spermidine + 0.001885 minor teichoic acid (acetylgalactosamine glucose phosphate, n=30) + 0.001806 teichuronic acid (GlcA + GalNac, 45 repeating unit) + 0.0030965 5,6,7,8-Tetrahydrofolate + 0.0030965 Thiamine diphosphate + 0.21107 L-threonine + 0.047202 L-tryptophan + 0.12068 L-tyrosine + 0.025011 Undecaprenyl diphosphate + 0.001806 UDP-D-glucuronate + 0.090832 UTP + 0.35223 L-valine + 0.0030965 Zinc => 0.025011 Peptidoglycan polymer (n-1 subunits) + 40 ADP + 0.0030965 apoprotein + Produced biomass + 0.0030965 Cobinamide + 0.0030965 5,6-Dimethylbenzimidazole + 40 H+ + 39.9969 phosphate + 0.48462 Diphosphate  (cytoplasm)